UDP-N-acetyl-alpha-D-glucosamine biosynthesis in Anaerobacterium chartisolvens

Class: Nucleotide-sugar biosynthesis. Proteins placed by automatic annotation (unreviewed entries).

Sub-pathway: UDP-N-acetyl-alpha-D-glucosamine from N-acetyl-alpha-D-glucosamine 1-phosphate
Step 1 of 1: UDP-N-acetylglucosamine diphosphorylase (EC 2.7.7.23); glucosamine-1-phosphate N-acetyltransferase (EC 2.3.1.157). Genes: glmU (DFR58_105186, A0A369BA73)
  N-acetyl-alpha-D-glucosamine 1-phosphate + UTP + H(+) = UDP-N-acetyl-alpha-D-glucosamine + diphosphate [RHEA:13509]
  alpha-D-glucosamine 1-phosphate + acetyl-CoA = N-acetyl-alpha-D-glucosamine 1-phosphate + CoA + H(+) [RHEA:13725]
